# Predicted complex DEFB129-NSG1
Organism: Homo sapiens
Complex Portal accession: CPX-14263

Components:
1. NSG1 (Neuronal vesicle trafficking-associated protein 1, UniProt P42857)
2. DEFB129 (Beta-defensin 129, UniProt Q9H1M3)

hu.MAP: huMAP3_00350.1
Evidence: machine learning method evidence used in automatic assertion (ECO:0008004)